Organism: Bos taurus

Ligands in cell-cell communication lists:
1. MEPE: listed by ConnectomeDB2025; inferred from the human pair; PMID 15664000

Receptor: PHEX